L-serine biosynthesis in Leptospira fluminis

Class: Amino-acid biosynthesis. Proteins placed by automatic annotation (unreviewed entries).

Sub-pathway: L-serine from 3-phospho-D-glycerate
Step 1 of 3: phosphoglycerate dehydrogenase (EC 1.1.1.95); 2-oxoglutarate reductase (EC 1.1.1.399). Genes: EHO61_06915 (A0A4R9GQA2)
  (2R)-3-phosphoglycerate + NAD(+) = 3-phosphooxypyruvate + NADH + H(+) [RHEA:12641]
  (R)-2-hydroxyglutarate + NAD(+) = 2-oxoglutarate + NADH + H(+) [RHEA:49612]
Step 2 of 3: phosphoserine transaminase (EC 2.6.1.52). Genes: serC (EHO61_03475, A0A4V3JEU7)
  O-phospho-L-serine + 2-oxoglutarate = 3-phosphooxypyruvate + L-glutamate [RHEA:14329]
  4-(phosphooxy)-L-threonine + 2-oxoglutarate = (R)-3-hydroxy-2-oxo-4-phosphooxybutanoate + L-glutamate [RHEA:16573]
Step 3 of 3: phosphoserine phosphatase (EC 3.1.3.3). Genes: serB (EHO61_16835, A0A4R9GKN2)
  O-phospho-L-serine + H2O = L-serine + phosphate [RHEA:21208]
  O-phospho-D-serine + H2O = D-serine + phosphate [RHEA:24873]
